Organism: Actinoalloteichus hoggarensis DSM 45943, genome GCF_002234535.1 (Actinomycetota); 14 of 15 orthologous groups of one pathway present.

- NuoB, NADH:ubiquinone oxidoreductase 20 kD subunit (chain B) or related Fe-S oxidoreductase (COG0377; EC 7.1.1.2): AHOG_RS02500 (WP_093939917.1, 183 aa)
- NuoD, NADH:ubiquinone oxidoreductase 49 kD subunit (chain D) (COG0649; EC 7.1.1.2): AHOG_RS02510 (WP_093939918.1, 473 aa)
- NuoK, NADH:ubiquinone oxidoreductase subunit 11 or 4L (chain K) (COG0713; EC 7.1.1.2): AHOG_RS02545 (WP_069846307.1, 99 aa)
- NuoA, NADH:ubiquinone oxidoreductase subunit 3 (chain A) (COG0838; EC 7.1.1.2): AHOG_RS02495 (WP_075738534.1, 121 aa)
- NuoJ, NADH:ubiquinone oxidoreductase subunit 6 (chain J) (COG0839; EC 7.1.1.2): AHOG_RS02540 (WP_093944092.1, 348 aa)
- NuoC, NADH:ubiquinone oxidoreductase 27 kD subunit (chain C) (COG0852; EC 7.1.1.2): AHOG_RS02505 (WP_245856523.1, 257 aa)
- NuoH, NADH:ubiquinone oxidoreductase subunit 1 (chain H) (COG1005; EC 7.1.1.2): AHOG_RS02530 (WP_093939922.1, 458 aa)
- NuoN, NADH:ubiquinone oxidoreductase subunit 2 (chain N) (COG1007; EC 7.1.1.2): AHOG_RS02560 (WP_093939924.1, 541 aa)
- NuoM, NADH:ubiquinone oxidoreductase subunit 4 (chain M) (COG1008; EC 7.1.1.2): AHOG_RS02555 (WP_093944094.1, 543 aa)
- NuoL, Membrane H+-translocase/NADH:ubiquinone oxidoreductase subunit 5 (chain L)/Multisubunit Na+/H+ antiporter, MnhA subunit (COG1009; EC 7.1.1.2): AHOG_RS02550 (WP_093944093.1, 644 aa), AHOG_RS20255 (WP_093942751.1, 951 aa), AHOG_RS25300 (WP_245856438.1, 840 aa)
- NuoG, NADH dehydrogenase/NADH:ubiquinone oxidoreductase 75 kD subunit (chain G) (COG1034; EC 7.1.1.2): AHOG_RS02525 (WP_093939921.1, 856 aa)
- NuoI, Formate hydrogenlyase subunit 6/NADH:ubiquinone oxidoreductase 23 kD subunit (chain I) (COG1143; EC 7.1.1.2): AHOG_RS02535 (WP_093939923.1, 188 aa)
- NuoF, NADH:ubiquinone oxidoreductase, NADH-binding 51 kD subunit (chain F) (COG1894; EC 7.1.1.2): AHOG_RS02520 (WP_093939920.1, 446 aa)
- NuoE, NADH:ubiquinone oxidoreductase 24 kD subunit (chain E) (COG1905; EC 7.1.1.2): AHOG_RS02515 (WP_184451002.1, 237 aa)
Not found in this genome: NDUFA12 (COG3761)

Pathway or system: NADH dehydrogenase.
